A KEGG organism pathway
Organism: Mycosarcoma maydis (Eukaryotes > Fungi > Basidiomycetes > Ustilaginomycetes)
Derived from the reference map by orthology, which does not show that the pathway is active here.
Only part of this genome's gene assignments is listed here.

[Reaction sequence 1 (genes listed for only part of it)]
1. L-Valine <=> 3-Methyl-2-oxobutanoic acid. L-Valine + 2-Oxoglutarate <=> 3-Methyl-2-oxobutanoic acid + L-Glutamate (R01214, EC 2.6.1.42). Catalysed by branched-chain amino acid aminotransferase: UMAG_00115, UMAG_02783, UMAG_10357.
2. 3-Methyl-2-oxobutanoic acid => 2-Dehydropantoate. 5,10-Methylenetetrahydrofolate + 3-Methyl-2-oxobutanoic acid + H2O <=> Tetrahydrofolate + 2-Dehydropantoate (R01226, EC 2.1.2.11). Catalysed by 3-methyl-2-oxobutanoate hydroxymethyltransferase: UMAG_04420.
3. 2-Dehydropantoate <=> (R)-Pantoate. (R)-Pantoate + NADP+ <=> 2-Dehydropantoate + NADPH + H+ (R02472, EC 1.1.1.169). Catalysed by 2-dehydropantoate 2-reductase: UMAG_00283, UMAG_00740, UMAG_10538.
4. New starting compound: L-Aspartate => beta-Alanine. Reaction R00489.
5. (R)-Pantoate + beta-Alanine => Pantothenate. ATP + (R)-Pantoate + beta-Alanine <=> AMP + Diphosphate + Pantothenate (R02473, EC 6.3.2.1). Catalysed by pantoate--beta-alanine ligase: UMAG_10139.

[Further reactions]
Pantothenate => D-4'-Phosphopantothenate. ATP + Pantothenate <=> ADP + D-4'-Phosphopantothenate (R03018, EC 2.7.1.33). Catalysed by type II pantothenate kinase: UMAG_10979.
D-4'-Phosphopantothenate => (R)-4'-Phosphopantothenoyl-L-cysteine. ATP + D-4'-Phosphopantothenate + L-Cysteine <=> AMP + Diphosphate + (R)-4'-Phosphopantothenoyl-L-cysteine (R04230, EC 6.3.2.51). Catalysed by phosphopantothenate---cysteine ligase (ATP): UMAG_03699.
Dephospho-CoA => CoA. ATP + Dephospho-CoA <=> ADP + CoA (R00130, EC 2.7.1.24). Catalysed by dephospho-CoA kinase: UMAG_12289.
3-Aminopropanal => beta-Alanine. 3-Aminopropanal + NAD+ + H2O <=> beta-Alanine + NADH + H+ (R00904, EC 1.2.1.3). Catalysed by aldehyde dehydrogenase (NAD+): UMAG_02508, UMAG_03523, UMAG_10596, UMAG_11241.
CoA + Apo-[acyl-carrier protein] => Acyl-carrier protein + Adenosine 3',5'-bisphosphate. CoA + Apo-[acyl-carrier protein] <=> Adenosine 3',5'-bisphosphate + Acyl-carrier protein (R01625, EC 2.7.8.7). Catalysed by holo-[acyl-carrier protein] synthase: UMAG_11026.
Pyruvate => (S)-2-Acetolactate. (S)-2-Acetolactate + CO2 <=> 2 Pyruvate (R00226, EC 2.2.1.6). Catalysed by acetolactate synthase I/II/III large subunit: UMAG_03239; acetolactate synthase I/III small subunit: UMAG_10708.
(S)-2-Acetolactate => (R)-2,3-Dihydroxy-3-methylbutanoate. (R)-2,3-Dihydroxy-3-methylbutanoate + NADP+ <=> (S)-2-Acetolactate + NADPH + H+ (R04439, EC 1.1.1.86). Catalysed by ketol-acid reductoisomerase: UMAG_10681.
(R)-2,3-Dihydroxy-3-methylbutanoate => 3-Methyl-2-oxobutanoic acid. (R)-2,3-Dihydroxy-3-methylbutanoate <=> 3-Methyl-2-oxobutanoic acid + H2O (R04441, EC 4.2.1.9). Catalysed by dihydroxy-acid dehydratase: UMAG_02980, UMAG_05740.
Pantetheine => Pantetheine 4'-phosphate. ATP + Pantetheine <=> ADP + Pantetheine 4'-phosphate (R02971, EC 2.7.1.33). Catalysed by type II pantothenate kinase: UMAG_10979.
N-((R)-Pantothenoyl)-L-cysteine => (R)-4'-Phosphopantothenoyl-L-cysteine. ATP + N-((R)-Pantothenoyl)-L-cysteine <=> ADP + (R)-4'-Phosphopantothenoyl-L-cysteine (R04391, EC 2.7.1.33). Catalysed by type II pantothenate kinase: UMAG_10979.

The pathway described above: Pantothenate and CoA biosynthesis - Mycosarcoma maydis
KEGG pathway uma00770
Class: Metabolism > Metabolism of cofactors and vitamins

[Modules complete in this genome]
Valine/isoleucine biosynthesis, pyruvate => valine / 2-oxobutanoate => isoleucine (M00019)
